Pentose phosphate pathway in Psychrosphaera saromensis

Class: Carbohydrate degradation. Proteins placed by automatic annotation (unreviewed entries).

Sub-pathway: D-ribose 5-phosphate from D-ribulose 5-phosphate (non-oxidative stage)
Step 1 of 1: ribose-5-phosphate isomerase (EC 5.3.1.6). Genes: rpiA (BTO11_15375, A0A2S7UY24)
  aldehydo-D-ribose 5-phosphate = D-ribulose 5-phosphate [RHEA:14657]

Sub-pathway: D-glyceraldehyde 3-phosphate and beta-D-fructose 6-phosphate from D-ribose 5-phosphate and D-xylulose 5-phosphate (non-oxidative stage)
Step 2 of 3: transaldolase (EC 2.2.1.2). Genes: tal (BTO11_07640, A0A2S7UW99)
  D-sedoheptulose 7-phosphate + D-glyceraldehyde 3-phosphate = D-erythrose 4-phosphate + beta-D-fructose 6-phosphate [RHEA:17053]

Sub-pathway: D-ribulose 5-phosphate from D-glucose 6-phosphate (oxidative stage)
Step 1 of 3: glucose-6-phosphate dehydrogenase (NADP(+)) (EC 1.1.1.49); glucose-6-phosphate dehydrogenase [NAD(P)(+)] (EC 1.1.1.363). Genes: zwf (BTO11_11115, A0A2S7UXB2)
  D-glucose 6-phosphate + NADP(+) = 6-phospho-D-glucono-1,5-lactone + NADPH + H(+) [RHEA:15841]
Step 2 of 3: 6-phosphogluconolactonase (EC 3.1.1.31). Genes: pgl (BTO11_11120, A0A2S7UW20)
  6-phospho-D-glucono-1,5-lactone + H2O = 6-phospho-D-gluconate + H(+) [RHEA:12556]
Step 3 of 3: phosphogluconate dehydrogenase (NADP(+)-dependent, decarboxylating) (EC 1.1.1.44). Genes: BTO11_11215 (A0A2S7UXD4)
  6-phospho-D-gluconate + NADP(+) = D-ribulose 5-phosphate + CO2 + NADPH [RHEA:10116]
